Pathway: Human papillomavirus infection - Eulemur rufifrons (Bennett's brown lemur)
KEGG pathway eruf05165
Organism: Eulemur rufifrons (Bennett's brown lemur) (Eukaryotes > Animals > Mammals > Primates)
The steps and any description are KEGG's general ones. This genome's genes are matched to them by orthology.
Only part of this genome's gene assignments is listed here.
Class: Human Diseases > Infectious disease: viral

Interactions and regulation (reference wiring, genes placed by orthology)
  WNT1 group (WNT1, WNT2, WNT2B, WNT4, WNT5A, WNT5B, WNT6, WNT7A, WNT7B, WNT10A, WNT10B, WNT11, WNT16) activates FZD1 group (FZD1, FZD7, FZD2, FZD3, FZD4, FZD8, FZD5, FZD6, FZD9, FZD10).
  FZD1 group activates DVL1/DVL3/DVL2.
  DVL1/DVL3/DVL2 inhibits GSK3B.
  The complex of GSK3B + AXIN1/AXIN2 + APC2/APC inhibits CTNNB1.
  The complex of PARD6G/PARD6B/PARD6A + PRKCI/PRKCZ + CDC42 + PARD3 binds the complex of MAGI1 + PTEN.
  UBE3A inhibits the complex of CRB3 + PATJ + PALS1, the complex of MAGI1 + PTEN and the complex of SCRIB + DLG1/DLG3 + LLGL1/LLGL2.
  TLR3 activates TICAM1.
  TICAM1 activates TRAF3.
  TRAF3 activates TBK1.
  TBK1 activates IRF3.
  IRF3 induces expression of IFNB1.
  UBE3A activates CTNNB1.
  CTNNB1 binds TERT.
  TERT binds TCF7/TCF7L2.
  CREBBP/EP300 activates TP53.
  TADA3 activates TP53.
  VWF group (VWF, THBS1, FN1, COL1A2, COL1A1, COL2A1, COL4A6, COL4A5, COL4A2, COL4A1, COL4A3, COL4A4, COL6A3, COL6A5, COL6A2, COL6A1, COL9A2, COL9A1, COL9A3, LAMA1, LAMA2, LAMA3, LAMA5, LAMA4, LAMB1, LAMB2, LAMB3, LAMB4, LAMC1, LAMC2, LAMC3, CHAD, RELN, SPP1, VTN, TNC, TNN, TNR, TNXB, IBSP, 138378444 [COL4A], 138385884 [COL4A], 138385797 [COL6A], 138386691 [COL6A]) activates the complex of ITGA1 group (ITGA1, ITGA2, ITGA2B, ITGA3, ITGA4, ITGA5, ITGA6, ITGA7, ITGA8, ITGA9, ITGA10, ITGA11, ITGAV) + ITGB1 group (ITGB1, ITGB3, ITGB4, ITGB5, ITGB6, ITGB7, ITGB8, 138380615 [ITGB3]) + PTK2.
  TNF activates TNFRSF1A.
  FASLG activates FAS.
  FAS activates FADD.
  FADD activates CASP8.
  CASP8 activates CASP3.
  TRADD activates FADD.
  PTK2 activates PXN.
  PTEN inhibits Phosphatidylinositol-3,4,5-trisphosphate.
  Phosphatidylinositol-3,4,5-trisphosphate activates AKT2/AKT3/AKT1.
  AKT2/AKT3/AKT1 inhibits the complex of TSC1 + TSC2 and FOXO1.
  AKT2/AKT3/AKT1 inhibits BAD and GSK3B by phosphorylation.
  AKT2/AKT3/AKT1 activates IKBKG/CHUK/IKBKB by phosphorylation.
  AKT2/AKT3/AKT1 indirectly activates VEGFA.
  The complex of TSC1 + TSC2 inhibits RHEB.
  RHEB activates MTOR.
  MTOR activates RPS6KB2/RPS6KB1 by phosphorylation.
  MTOR inhibits EIF4EBP1 by phosphorylation.
  IKBKG/CHUK/IKBKB indirectly activates NFKB1/RELA.
  GSK3B inhibits CCND1 by phosphorylation.
  FOXO1 induces expression of CDKN1B and CDKN1A.
  CDKN1A inhibits the complex of CDK2 + CCNE1/CCNE2.
  The complex of CDK2 + CCNE1/CCNE2 activates RB1/RBL1/138373977 [RBL2].
  RB1/RBL1/138373977 [RBL2] dissociates from E2F1.
  E2F1 induces expression of CCNA1/CCNA2 and CCNE1/CCNE2.
  CDKN1B inhibits the complex of CDK4/CDK6 + CCND1/CCND2/CCND3 and the complex of CDK2 + CCNE1/CCNE2.
  The complex of CDK4/CDK6 + CCND1/CCND2/CCND3 activates RB1/RBL1/138373977 [RBL2].
  UBE3A inhibits the complex of TSC1 + TSC2 by phosphorylation.
  PPP2CA group (PPP2CA, PPP2CB, PPP2R1A, PPP2R1B, PPP2R2D, PPP2R2B, PPP2R2A, PPP2R2C, PPP2R3B, PPP2R3A, PPP2R3C, PPP2R5A, PPP2R5B, PPP2R5E, PPP2R5D, PPP2R5C) inhibits AKT2/AKT3/AKT1.
  UBE3A inhibits TP53.
  TP53 induces expression of CDKN1B and CDKN1A.
  PSMC1 activates RB1/RBL1/138373977 [RBL2].
  PDGFRB activates PIK3CA group (PIK3CA, PIK3CB, PIK3CD, PIK3R2, PIK3R1, 138390622 [PIK3R1_2_3]) and GRB2.
  PIK3CA group activates Phosphatidylinositol-3,4,5-trisphosphate.
  GRB2 activates SOS2/SOS1.
  SOS2/SOS1 activates HRAS/KRAS/NRAS.
  HRAS/KRAS/NRAS activates RAF1.
  RAF1 activates MAP2K1/MAP2K2 by phosphorylation.
  MAP2K1/MAP2K2 activates MAPK3/MAPK1 by phosphorylation.
  EGF activates EGFR.
  EGFR activates GRB2.
  EGFR induces expression of PTGS2.
  EGFR indirectly activates PIK3CA group.
  PTGS2 activates Prostaglandin E2.
  ATP6V1A group (ATP6V1A, ATP6V1B2, ATP6V1B1, ATP6V1C1, ATP6V1C2, ATP6V1D, ATP6V1E1, ATP6V1E2, ATP6V1F, ATP6V1G3, ATP6V1G1, ATP6V1G2, ATP6V0A4, TCIRG1, ATP6V0A1, ATP6V0A2, ATP6V0D2, ATP6V0D1, ATP6V0E2, ATP6V0E1, ATP6V0C, ATP6V0B, ATP6AP1) inhibits EGFR.
  UBE3A inhibits NFX1.
  NFX1 represses expression of TERT.
  HDAC1/HDAC2 inhibits IRF1.
  IRF1 induces expression of IFNB1.
  Prostaglandin E2 activates PTGER4.
  IFNB1/138387312 [IFNA]/138387315 [IFNA] activates the complex of IFNAR1 + IFNAR2.
  The complex of IFNAR1 + IFNAR2 activates STAT2.
  The complex of IFNAR1 + IFNAR2 binds JAK1 and TYK2.
  STAT2 binds STAT1.
  3',5'-Cyclic AMP activates PRKACA/PRKACB.
  PRKACA/PRKACB activates CREB1 group (CREB1, CREB3L2, CREB3L1, CREB3, CREB3L4, CREB3L3, CREB5).
  PRKACA/PRKACB inhibits BAX by phosphorylation.
  CREB1 group induces expression of PTGER4.
  STAT1 binds STAT2.
  The complex of STAT1 + STAT2 induces expression of EIF2AK2 and MX1/MX2.
  JAG1 activates NOTCH1 group (NOTCH1, NOTCH2, NOTCH3, NOTCH4).
  RFNG/LFNG/MFNG inhibits NOTCH1 group.
  The complex of NFX1 + PSEN1 indirectly induces expression of NOTCH1 group.
  The complex of NOTCH1 group + RBPJ/RBPJL induces expression of HES1 group (HES1, HES6, HES2, HES7, HES5) and HEY1/HEYL/HEY2.

Genes
  WNT2 (138377275): wingless-type MMTV integration site family, member 2 [K00182]
  WNT2B (138390127): wingless-type MMTV integration site family, member 2 [K00182]
  WNT4 (138389217): wingless-type MMTV integration site family, member 4 [K00408]
  WNT5A (138386943): wingless-type MMTV integration site family, member 5 [K00444]
  WNT5B (138396994): wingless-type MMTV integration site family, member 5 [K00444]
  WNT6 (138382493): wingless-type MMTV integration site family, member 6 [K00445]
  WNT7A (138393252): wingless-type MMTV integration site family, member 7 [K00572]
  WNT7B (138396658): wingless-type MMTV integration site family, member 7 [K00572]
  PKM (138392016): pyruvate kinase [K00873; EC 2.7.1.40]
  PIK3CA (138386476): phosphatidylinositol-4,5-bisphosphate 3-kinase catalytic subunit alpha/beta/delta [K00922; EC 2.7.1.153]
  PIK3CB (138386643): phosphatidylinositol-4,5-bisphosphate 3-kinase catalytic subunit alpha/beta/delta [K00922; EC 2.7.1.153]
  PIK3CD (138390436): phosphatidylinositol-4,5-bisphosphate 3-kinase catalytic subunit alpha/beta/delta [K00922; EC 2.7.1.153]
  PTEN (138375975): phosphatidylinositol-3,4,5-trisphosphate 3-phosphatase and dual-specificity protein phosphatase PTEN [K01110; EC 3.1.3.16, 3.1.3.48, 3.1.3.67]
  WNT10A (138382483): wingless-type MMTV integration site family, member 10 [K01357]
  WNT10B (138397120): wingless-type MMTV integration site family, member 10 [K01357]
  WNT11 (138383987): wingless-type MMTV integration site family, member 11 [K01384]
  WNT16 (138377369): wingless-type MMTV integration site family, member 16 [K01558]
  APC2 (138373822): adenomatosis polyposis coli protein [K02085]
  APC (138398198): adenomatosis polyposis coli protein [K02085]
  CDK4 (138396296): cyclin-dependent kinase 4 [K02089; EC 2.7.11.22]
  CDK6 (138377191): cyclin-dependent kinase 6 [K02091; EC 2.7.11.22]
  CTNNB1 (138388100): catenin beta 1 [K02105]
  ATP6V1A (138386300): V-type H+-transporting ATPase subunit A [K02145; EC 7.1.2.2]
  ATP6V0D2 (138381770): V-type H+-transporting ATPase subunit d [K02146]
  ATP6V0D1 (138402088): V-type H+-transporting ATPase subunit d [K02146]
  ATP6V1B2 (138393745): V-type H+-transporting ATPase subunit B [K02147]
  ATP6V1B1 (138399841): V-type H+-transporting ATPase subunit B [K02147]
  ATP6V1C1 (138381708): V-type H+-transporting ATPase subunit C [K02148]
  ATP6V1C2 (138399523): V-type H+-transporting ATPase subunit C [K02148]
  ATP6V1D (138380690): V-type H+-transporting ATPase subunit D [K02149]
  ATP6V1E1 (138397620): V-type H+-transporting ATPase subunit E [K02150]
  ATP6V1E2 (138400181): V-type H+-transporting ATPase subunit E [K02150]
  ATP6V1F (138377375): V-type H+-transporting ATPase subunit F [K02151]
  ATP6V1G3 (138375821): V-type H+-transporting ATPase subunit G [K02152]
  ATP6V1G1 (138387516): V-type H+-transporting ATPase subunit G [K02152]
  ATP6V1G2 (138395725): V-type H+-transporting ATPase subunit G [K02152]
  ATP6V0E2 (138377271): V-type H+-transporting ATPase subunit e [K02153]
  ATP6V0E1 (138393125): V-type H+-transporting ATPase subunit e [K02153]
  ATP6V0A4 (138377281): V-type H+-transporting ATPase subunit a [K02154]
  TCIRG1 (138385397): V-type H+-transporting ATPase subunit a [K02154]
  ATP6V0A1 (138392141): V-type H+-transporting ATPase subunit a [K02154]
  ATP6V0A2 (138401693): V-type H+-transporting ATPase subunit a [K02154]
  ATP6V0C (138394732): V-type H+-transporting ATPase 16kDa proteolipid subunit [K02155]
  AXIN1 (138394785): axin 1 [K02157]
  BAD (138385370): Bcl-2-antagonist of cell death [K02158]
  BAX (138374713): apoptosis regulator BAX [K02159]
  CASP3 (138399057): caspase 3 [K02187; EC 3.4.22.56]
  CDK2 (138396388): cyclin-dependent kinase 2 [K02206; EC 2.7.11.22]
  FZD2 (138391641): frizzled 2 [K02235]
  FZD3 (138393701): frizzled 3 [K02329]
  DVL1 (138379591): segment polarity protein dishevelled [K02353]
  DVL3 (138387989): segment polarity protein dishevelled [K02353]
  DVL2 (138391883): segment polarity protein dishevelled [K02353]
  FZD4 (138385152): frizzled 4 [K02354]
  FADD (138385384): FAS-associated death domain protein [K02373]
  FZD8 (138375308): frizzled 5/8 [K02375]
  FZD5 (138392362): frizzled 5/8 [K02375]
  FZD6 (138381705): frizzled 6 [K02376]
  FZD1 (138376850): frizzled 1/7 [K02432]
  FZD7 (138383664): frizzled 1/7 [K02432]
  NFKB1 (138394013): nuclear factor NF-kappa-B p105 subunit [K02580]
  NOTCH1 (138388565): Notch 1 [K02599]
  TCF7 (138393034): transcription factor 7 [K02620]
  PIK3R2 (138388382): phosphoinositide-3-kinase regulatory subunit alpha/beta/delta [K02649]
  138390622: phosphoinositide-3-kinase regulatory subunit alpha/beta/delta [K02649]
  PIK3R1 (138398271): phosphoinositide-3-kinase regulatory subunit alpha/beta/delta [K02649]
  HRAS (138384729): GTPase HRas [K02833]
  FZD9 (138394421): frizzled 9/10 [K02842]
  FZD10 (138401746): frizzled 9/10 [K02842]
  PSMC1 (138380792): 26S proteasome regulatory subunit T2 [K03062]
  GSK3B (138387912): glycogen synthase kinase 3 beta [K03083; EC 2.7.11.26]
  SOS2 (138394642): son of sevenless [K03099]
  SOS1 (138399764): son of sevenless [K03099]
  TBPL2 (138380456): transcription initiation factor TFIID TATA-box-binding protein [K03120]
  TBP (138395364): transcription initiation factor TFIID TATA-box-binding protein [K03120]
  TBPL1 (138395425): transcription initiation factor TFIID TATA-box-binding protein [K03120]
  TNF (138395379): tumor necrosis factor superfamily, member 2 [K03156]
  TNFRSF1A (138397212): tumor necrosis factor receptor superfamily member 1A [K03158]
  TRADD (138373799): tumor necrosis factor receptor type 1-associated DEATH domain protein [K03171]
  TRAF3 (138396692): TNF receptor-associated factor 3 [K03174]
  WNT1 (138397380): wingless-type MMTV integration site family, member 1 [K03209]
  PPP2R1A (138374164): serine/threonine-protein phosphatase 2A regulatory subunit A [K03456]
  PPP2R1B (138385140): serine/threonine-protein phosphatase 2A regulatory subunit A [K03456]
  ATP6V0B (138389469): V-type H+-transporting ATPase 21kDa proteolipid subunit [K03661]
  ATP6AP1 (138379088): V-type H+-transporting ATPase S1 subunit [K03662]
  VWF (138397437): von Willebrand factor [K03900]
  PARD3 (138375362): partitioning defective protein 3 [K04237]
  PTGER4 (138398173): prostaglandin E receptor 4 [K04261]
  PRKACA (138389149): protein kinase A [K04345; EC 2.7.11.11]
  PRKACB (138389636): protein kinase A [K04345; EC 2.7.11.11]
  PPP2R2D (138376222): serine/threonine-protein phosphatase 2A regulatory subunit B [K04354]
  PPP2R2B (138393111): serine/threonine-protein phosphatase 2A regulatory subunit B [K04354]
  PPP2R2A (138393599): serine/threonine-protein phosphatase 2A regulatory subunit B [K04354]
  PPP2R2C (138400770): serine/threonine-protein phosphatase 2A regulatory subunit B [K04354]
  EGF (138375527): epidermal growth factor [K04357]
  EGFR (138377172): epidermal growth factor receptor [K04361; EC 2.7.10.1]
  GRB2 (138392224): growth factor receptor-bound protein 2 [K04364]
  RAF1 (138392974): RAF proto-oncogene serine/threonine-protein kinase [K04366; EC 2.7.11.1]
  MAP2K1 (138392142): mitogen-activated protein kinase kinase 1 [K04368; EC 2.7.12.2]
  MAP2K2 (138390757): mitogen-activated protein kinase kinase 2 [K04369; EC 2.7.12.2]
  MAPK3 (138394041): mitogen-activated protein kinase 1/3 [K04371; EC 2.7.11.24]
  MAPK1 (138401920): mitogen-activated protein kinase 1/3 [K04371; EC 2.7.11.24]
  PPP2CA (138393038): serine/threonine-protein phosphatase 2A catalytic subunit [K04382; EC 3.1.3.16]
  PPP2CB (138393771): serine/threonine-protein phosphatase 2A catalytic subunit [K04382; EC 3.1.3.16]
  AXIN2 (138391719): axin 2 [K04385]
  FASLG (138389766): tumor necrosis factor ligand superfamily member 6 [K04389]
  FAS (138376235): tumor necrosis factor receptor superfamily member 6 [K04390]
  CDC42 (138389216): cell division control protein 42 [K04393]
  CASP8 (138393775): caspase 8 [K04398; EC 3.4.22.61]
  TP53 (138391902): tumor protein p53 [K04451]
  AKT2 (138374757): RAC serine/threonine-protein kinase [K04456; EC 2.7.11.1]
  AKT3 (138393399): RAC serine/threonine-protein kinase [K04456; EC 2.7.11.1]
  AKT1 (138396936): RAC serine/threonine-protein kinase [K04456; EC 2.7.11.1]
  CHUK (138376631): inhibitor of nuclear factor kappa-B kinase subunit alpha [K04467; EC 2.7.11.10]
  TCF7L2 (138376473): transcription factor 7-like 2 [K04491]
  CREBBP (138394717): E1A/CREB-binding protein [K04498; EC 2.3.1.48]
  EP300 (138397459): E1A/CREB-binding protein [K04498; EC 2.3.1.48]
  CCND1 (138385387): G1/S-specific cyclin-D1 [K04503]
  PSEN1 (138395639): presenilin 1 [K04505; EC 3.4.23.-]
  RBL1 (138400806): retinoblastoma-like protein 1 [K04681]
  RPS6KB2 (138384686): ribosomal protein S6 kinase beta [K04688; EC 2.7.11.1]
  RPS6KB1 (138392048): ribosomal protein S6 kinase beta [K04688; EC 2.7.11.1]
  ATM (138383847): serine-protein kinase ATM [K04728; EC 2.7.11.1]
  RELA (138385332): transcription factor p65 [K04735]
  PDGFRB (138392964): platelet-derived growth factor receptor beta [K05089; EC 2.7.10.1]
  IFNAR1 (138386108): interferon receptor 1 [K05130]
  IFNAR2 (138387855): interferon receptor 2 [K05131]
  TLR3 (138398673): toll-like receptor 3 [K05401]
  TBK1 (138396361): TANK-binding kinase 1 [K05410; EC 2.7.11.10]
  IRF3 (138374507): interferon regulatory factor 3 [K05411]
  138387312: interferon alpha-10-like [K05414]
  138387315: interferon alpha-10-like [K05414]
  IFNB1 (138387304): interferon beta [K05415]
  VEGFA (138395934): vascular endothelial growth factor A [K05448]
  MAGI1 (138388258): atrophin-1 interacting protein 3 (BAI1-associated protein 1) [K05631]
  LAMC1 (138375844): laminin, gamma 1 [K05635]
  LAMB1 (138377048): laminin, beta 1 [K05636]
  LAMA1 (138383188): laminin, alpha 1/2 [K05637]
  LAMA2 (138396065): laminin, alpha 1/2 [K05637]
  FN1 (138391457): fibronectin 1 [K05717]
  ITGB1 (138375272): integrin beta 1 [K05719]
  PTK2 (138382002): focal adhesion kinase 1 [K05725; EC 2.7.10.2]
  PXN (138401451): paxillin [K05760]
  TICAM1 (138401606): toll-like receptor adapter molecule 1 [K05842]
  CREB1 (138383111): cyclic AMP-responsive element-binding protein 1 [K05870]
  RFNG (138392291): fringe [K05948; EC 2.4.1.222]
  LFNG (138394190): fringe [K05948; EC 2.4.1.222]
  MFNG (138396839): fringe [K05948; EC 2.4.1.222]
  JAG1 (138400755): jagged-1 [K06052]
  RBPJ (138399609): recombining binding protein suppressor of hairless [K06053]
  RBPJL (138400857): recombining binding protein suppressor of hairless [K06053]
  HES1 (138386390): hairy and enhancer of split 1 [K06054]
  HES5 (138389098): hairy and enhancer of split 5 [K06055]
  HDAC1 (138390563): histone deacetylase 1/2 [K06067; EC 3.5.1.98]
  HDAC2 (138395159): histone deacetylase 1/2 [K06067; EC 3.5.1.98]
  PRKCI (138386498): atypical protein kinase C iota type [K06069; EC 2.7.11.13]
  CRB3 (138390517): crumbs 3 [K06090]
  PALS1 (138395181): MAGUK p55 subfamily member 5 [K06091]
  PATJ (138390673): InaD-like protein [K06092]
  PARD6G (138379720): partitioning defective protein 6 [K06093]
  PARD6B (138400860): partitioning defective protein 6 [K06093]
  PARD6A (138402134): partitioning defective protein 6 [K06093]
  LLGL1 (138391874): lethal(2) giant larvae protein [K06094]
  LLGL2 (138392227): lethal(2) giant larvae protein [K06094]
  COL1A2 (138377536): collagen type I alpha [K06236]
  COL1A1 (138392078): collagen type I alpha [K06236]
  138378444: collagen type IV alpha [K06237]
  COL4A6 (138378914): collagen type IV alpha [K06237]
  COL4A5 (138379076): collagen type IV alpha [K06237]
  COL4A2 (138382943): collagen type IV alpha [K06237]
  COL4A1 (138382945): collagen type IV alpha [K06237]
  138385884: collagen type IV alpha [K06237]
  COL4A3 (138387181): collagen type IV alpha [K06237]
  COL4A4 (138387186): collagen type IV alpha [K06237]
  COL6A3 (138381931): collagen type VI alpha [K06238]
  138385797: collagen type VI alpha [K06238]
  COL6A5 (138386690): collagen type VI alpha [K06238]
  138386691: collagen type VI alpha [K06238]
  COL6A2 (138387779): collagen type VI alpha [K06238]
  COL6A1 (138387780): collagen type VI alpha [K06238]
  LAMA3 (138383480): laminin, alpha 3/5 [K06240]
  LAMA5 (138400746): laminin, alpha 3/5 [K06240]
  LAMA4 (138395914): laminin, alpha 4 [K06241]
  LAMB2 (138388157): laminin, beta 2 [K06243]
  LAMB3 (138375646): laminin, beta 3 [K06244]
  LAMB4 (138377138): laminin, beta 4 [K06245]
  LAMC2 (138375604): laminin, gamma 2 [K06246]
  LAMC3 (138387635): laminin, gamma 3 [K06247]
  CHAD (138392076): chondroadherin [K06248]
  RELN (138377503): reelin [K06249; EC 3.4.21.-]
  SPP1 (138393960): secreted phosphoprotein 1 [K06250]
  VTN (138392009): vitronectin [K06251]
  TNC (138388471): tenascin [K06252]
  TNN (138389779): tenascin [K06252]
  TNR (138389781): tenascin [K06252]
  TNXB (138395720): tenascin [K06252]
  IBSP (138394002): integrin binding sialoprotein [K06253]
  ITGA2B (138392178): integrin alpha 2B [K06476]
  ITGA1 (138398447): integrin alpha 1 [K06480]
  ITGA2 (138398021): integrin alpha 2 [K06481]
  ITGA3 (138391472): integrin alpha 3 [K06482]
  ITGA4 (138384583): integrin alpha 4 [K06483]
  ITGA5 (138397511): integrin alpha 5 [K06484]
  ITGA6 (138385170): integrin alpha 6 [K06485]
  ITGAV (138397425): integrin alpha V [K06487]
  138380615: integrin beta 3 [K06493]
  ITGB3 (138391685): integrin beta 3 [K06493]
  ITGB4 (138392229): integrin beta 4 [K06525]
  ITGA7 (138396673): integrin alpha 7 [K06583]
  ITGA8 (138375372): integrin alpha 8 [K06584]
  ITGA9 (138388092): integrin alpha 9 [K06585]
  ITGA10 (138390857): integrin alpha 10 [K06586]
  ITGA11 (138375030): integrin alpha 11 [K06587]
  ITGB5 (138386352): integrin beta 5 [K06588]
  ITGB6 (138386061): integrin beta 6 [K06589]
  ITGB7 (138397604): integrin beta 7 [K06590]
  ITGB8 (138377381): integrin beta 8 [K06591]
  RB1 (138382728): retinoblastoma-associated protein [K06618]
  CDKN1B (138396348): cyclin-dependent kinase inhibitor 1B [K06624]
  CDKN1A (138395295): cyclin-dependent kinase inhibitor 1A [K06625]
  CCNE1 (138374388): G1/S-specific cyclin-E1 [K06626]
  CCNE2 (138381744): G1/S-specific cyclin-E1 [K06626]
  CCNA1 (138382751): cyclin-A [K06627]
  CCNA2 (138398928): cyclin-A [K06627]
  ATR (138386620): serine/threonine-protein kinase ATR [K06640; EC 2.7.11.1]
  FOXO1 (138382987): forkhead box protein O1 [K07201]
  MTOR (138390449): serine/threonine-protein kinase mTOR [K07203; EC 2.7.11.1]
  EIF4EBP1 (138393787): eukaryotic translation initiation factor 4E binding protein 1 [K07205]
  TSC1 (138388540): tuberous sclerosis 1 [K07206]
  TSC2 (138394746): tuberous sclerosis 2 [K07207]
  RHEB (138376899): Ras homolog enriched in brain [K07208]
  IKBKB (138393648): inhibitor of nuclear factor kappa-B kinase subunit beta [K07209; EC 2.7.11.10]
  IKBKG (138378585): inhibitor of nuclear factor kappa-B kinase subunit gamma [K07210]
  KRAS (138397627): GTPase KRas [K07827]
  NRAS (138390105): GTPase NRas [K07828]
  COL9A2 (138390587): collagen type IX alpha [K08131]
  COL9A1 (138395951): collagen type IX alpha [K08131]
  COL9A3 (138400748): collagen type IX alpha [K08131]
  CSNK1A1L (138382468): casein kinase 1, alpha [K08957; EC 2.7.11.1]
  CSNK1A1 (138392971): casein kinase 1, alpha [K08957; EC 2.7.11.1]
  CREB5 (138377257): cyclic AMP-responsive element-binding protein 5 [K09047]
  CREB3L2 (138376804): cyclic AMP-responsive element-binding protein 3 [K09048]
  CREB3L1 (138384372): cyclic AMP-responsive element-binding protein 3 [K09048]
  CREB3 (138388413): cyclic AMP-responsive element-binding protein 3 [K09048]
  CREB3L4 (138389956): cyclic AMP-responsive element-binding protein 3 [K09048]
  CREB3L3 (138390745): cyclic AMP-responsive element-binding protein 3 [K09048]
  HES6 (138381352): hairy and enhancer of split 2/6/7 [K09087]
  HES2 (138389118): hairy and enhancer of split 2/6/7 [K09087]
  HES7 (138392520): hairy and enhancer of split 2/6/7 [K09087]
  HEY1 (138381796): hairy and enhancer of split related with YRPW motif [K09091]
  HEYL (138389402): hairy and enhancer of split related with YRPW motif [K09091]
  HEY2 (138395548): hairy and enhancer of split related with YRPW motif [K09091]
  IRF1 (138393022): interferon regulatory factor 1 [K09444]
  CCND2 (138396569): G1/S-specific cyclin-D2 [K10151]
  CCND3 (138395158): G1/S-specific cyclin-D3 [K10152]
  138391602: tubulin gamma-1 chain isoform X1 [K10389]
  UBE3A (138381960): ubiquitin-protein ligase E3 A [K10587; EC 2.3.2.26]
  UBR4 (138390482): E3 ubiquitin-protein ligase UBR4 [K10691; EC 2.3.2.27]
  TERT (138398087): telomerase reverse transcriptase [K11126; EC 2.7.7.49]
  JAK1 (138390678): Janus kinase 1 [K11217; EC 2.7.10.2]
  TYK2 (138389693): non-receptor tyrosine-protein kinase TYK2 [K11219; EC 2.7.10.2]
  STAT1 (138396299): signal transducer and activator of transcription 1 [K11220]
  STAT2 (138396697): signal transducer and activator of transcription 2 [K11221]
  TADA3 (138387030): transcriptional adapter 3 [K11315]
  PPP2R3B (138377840): serine/threonine-protein phosphatase 2A regulatory subunit B'' [K11583]
  PPP2R3A (138386663): serine/threonine-protein phosphatase 2A regulatory subunit B'' [K11583]
  PPP2R3C (138394533): serine/threonine-protein phosphatase 2A regulatory subunit B'' [K11583]
  PPP2R5A (138375563): serine/threonine-protein phosphatase 2A regulatory subunit B' [K11584]
  PPP2R5B (138385356): serine/threonine-protein phosphatase 2A regulatory subunit B' [K11584]
  PPP2R5E (138395049): serine/threonine-protein phosphatase 2A regulatory subunit B' [K11584]
  PPP2R5D (138395358): serine/threonine-protein phosphatase 2A regulatory subunit B' [K11584]
  PPP2R5C (138396472): serine/threonine-protein phosphatase 2A regulatory subunit B' [K11584]
  PTGS2 (138375667): prostaglandin-endoperoxide synthase 2 [K11987; EC 1.14.99.1]
  DLG1 (138387947): disks large protein 1 [K12076]
  NFX1 (138388390): transcriptional repressor NF-X1 [K12236]
  BCAP31 (138377817): B-cell receptor-associated protein 31 [K14009]
  BAK1 (138395333): Bcl-2 homologous antagonist/killer [K14021]
  MX1 (138387816): interferon-induced GTP-binding protein Mx [K14754]
  MX2 (138387817): interferon-induced GTP-binding protein Mx [K14754]
  SCRIB (138381994): protein scribble [K16175]
  EIF2AK2 (138399549): eukaryotic translation initiation factor 2-alpha kinase 2 [K16195; EC 2.7.11.1]
  138373977: retinoblastoma-like protein 2 [K16332]
  THBS1 (138393562): thrombospondin 1 [K16857]
  E2F1 (138400878): transcription factor E2F1 [K17454]
  PRKCZ (138379593): atypical protein kinase C zeta type [K18952; EC 2.7.11.13]
  COL2A1 (138397495): collagen type II alpha [K19719]
  NOTCH2 (138390871): Notch 2 [K20994]
  NOTCH3 (138389537): Notch 3 [K20995]
  NOTCH4 (138395248): Notch 4 [K20996]
  DLG3 (138378644): discs large protein 3 [K21098]
